Organism: Sphingobacterium humi. Proteins placed by automatic annotation (unreviewed entries).

Sub-pathway: 7,8-dihydroneopterin triphosphate from GTP
Step 1 of 1: GTP cyclohydrolase I (EC 3.5.4.16). Genes: folE (GQF63_14340, A0A6N8L442)
  GTP + H2O = 7,8-dihydroneopterin 3'-triphosphate + formate + H(+) [RHEA:17473]

Pathway: 7,8-dihydroneopterin triphosphate biosynthesis (cofactor biosynthesis) in Sphingobacterium humi.
